A KEGG organism pathway
Organism: Pseudomonas promysalinigenes (Prokaryotes > Bacteria > other Gammaproteobacteria > Pseudomonas)
The steps and any description are KEGG's general ones. This genome's genes are matched to them by orthology.
Only part of this genome's gene assignments is listed here.

[Reaction sequence 1 (genes listed for only part of it)]
1) Pyruvate => (R)-2-Methylmalate. Reaction R07399.
2) (R)-2-Methylmalate <=> 2-Methylmaleate. (R)-2-Methylmalate <=> 2-Methylmaleate + H2O (R03896, EC 4.2.1.35). Catalysed by 3-isopropylmalate/(R)-2-methylmalate dehydratase large subunit: leuC (HU725_007125); 3-isopropylmalate/(R)-2-methylmalate dehydratase small subunit: leuD (HU725_007130).
3) 2-Methylmaleate <=> D-erythro-3-Methylmalate. 2-Methylmaleate + H2O <=> D-erythro-3-Methylmalate (R03898, EC 4.2.1.35). Catalysed by 3-isopropylmalate/(R)-2-methylmalate dehydratase large subunit: leuC; 3-isopropylmalate/(R)-2-methylmalate dehydratase small subunit: leuD.
4) D-erythro-3-Methylmalate <=> 2-Oxobutanoate. 2-Oxobutanoate + CO2 + NADH + H+ <=> D-erythro-3-Methylmalate + NAD+ (R00994, EC 1.1.1.85). Catalysed by 3-isopropylmalate dehydrogenase: leuB (HU725_007140).

[Further reactions]
Pyruvate => (S)-2-Acetolactate. (S)-2-Acetolactate + CO2 <=> 2 Pyruvate (R00226, EC 2.2.1.6). Catalysed by acetolactate synthase I/III small subunit: ilvN (HU725_003520).
L-threo-3-Methylaspartate <=> L-Glutamate (R00262, EC 5.4.99.1). Catalysed by methylaspartate mutase epsilon subunit: HU725_012530.
Itaconate <=> Itaconyl-CoA. ATP + Itaconate + CoA <=> ADP + Orthophosphate + Itaconyl-CoA (R02404, EC 6.2.1.5). Catalysed by succinyl-CoA synthetase alpha subunit: sucD (HU725_015095); succinyl-CoA synthetase beta subunit: sucC (HU725_015100).
Itaconyl-CoA <=> Itaconate. Succinyl-CoA + Itaconate <=> Succinate + Itaconyl-CoA (R02407, EC 2.8.3.-). Catalysed by itaconate CoA-transferase: HU725_012655.
(S)-2-Methylmalate <=> (3S)-Citramalyl-CoA. Succinyl-CoA + (S)-2-Methylmalate <=> Succinate + (3S)-Citramalyl-CoA (R03154, EC 2.8.3.22). Catalysed by itaconate CoA-transferase: HU725_012655.

Name of this pathway: C5-Branched dibasic acid metabolism - Pseudomonas promysalinigenes
KEGG pathway pprg00660
Class: Metabolism > Carbohydrate metabolism
